Galactose metabolism in Cryobacterium melibiosiphilum

Class: Carbohydrate metabolism. Proteins placed by automatic annotation (unreviewed entries).

Member: UDP-glucose--hexose-1-phosphate uridylyltransferase (EC 2.7.7.12). Genes: galT (D6T64_17820, A0A3A5MB09)
  alpha-D-galactose 1-phosphate + UDP-alpha-D-glucose = alpha-D-glucose 1-phosphate + UDP-alpha-D-galactose [RHEA:13989]
Member: UDP-glucose 4-epimerase (EC 5.1.3.2). Genes: galE (D6T64_13175, A0A3A5MCF0), galE (D6T64_13250, A0A3A5MED5)
  UDP-alpha-D-glucose = UDP-alpha-D-galactose [RHEA:22168]
